Pathway: Arginine biosynthesis - Lycorma delicatula (spotted lanternfly)
KEGG pathway lda00220
Organism: Lycorma delicatula (spotted lanternfly) (Eukaryotes > Animals > Insects > other Insecta)
The steps and any description are KEGG's general ones. This genome's genes are matched to them by orthology.
Only part of this genome's gene assignments is listed here.
Class: Metabolism > Amino acid metabolism

Reactions
- L-Glutamine => Carbamoyl phosphate. 2 ATP + L-Glutamine + HCO3- + H2O <=> 2 ADP + Orthophosphate + L-Glutamate + Carbamoyl phosphate (R00575, EC 6.3.5.5). Catalysed by carbamoyl-phosphate synthase / aspartate carbamoyltransferase / dihydroorotase: r (142324129).
- Carbamoyl phosphate => L-Citrulline. Carbamoyl phosphate + L-Ornithine <=> Orthophosphate + L-Citrulline (R01398, EC 2.1.3.3). Catalysed by ornithine carbamoyltransferase: 142319952.
- N-Acetylornithine => L-Ornithine. N-Acetylornithine + H2O <=> Acetate + L-Ornithine (R00669, EC 3.5.1.14). Catalysed by aminoacylase: 142332878.
- L-Arginine <=> L-Citrulline. 2 L-Arginine + 4 Oxygen + 3 NADPH + 3 H+ <=> 2 Nitric oxide + 2 L-Citrulline + 3 NADP+ + 4 H2O (R00557, EC 1.14.13.39). Catalysed by nitric-oxide synthase, brain: Nos (142323993).
- L-Glutamine => Ammonia. L-Glutamine + H2O <=> L-Glutamate + Ammonia (R00256, EC 3.5.1.2, 6.3.5.5). Catalysed by glutaminase: GLS (142327000); carbamoyl-phosphate synthase / aspartate carbamoyltransferase / dihydroorotase: r.
- 2-Oxoglutarate => L-Glutamate. L-Aspartate + 2-Oxoglutarate <=> Oxaloacetate + L-Glutamate (R00355, EC 2.6.1.1). Catalysed by aspartate aminotransferase, cytoplasmic: Got1 (142328910); aspartate aminotransferase, mitochondrial: Got2 (142319566).
